Regulation of endogenous retroelements by the Human Silencing Hub (HUSH) complex

Organism: Bos taurus
Source: Reactome R-BTA-9843970; GO: transposable element silencing by heterochromatin formation (GO:0141005)

Inferred computationally, by protein orthology, from the curated human pathway; names of forms and residue numbers follow that pathway's proteins.

PMID: 29211708, 34878926, 30487602, 26022416, 34794168, 36754727, 29728366, 30809215

Part of: Regulation of endogenous retroelements

Steps, following the curated links (steps without a link are placed after those that make their inputs):

(1) SETDB1 in me3-K16-ATF7IP:SETDB1:MORC2:HUSH complex:L1 RNA trimethylates lysine-9 of histone H3 (H3K9me3)
6 SAM + Nucleosome => 6 SAH + Nucleosome with H3K9me3
Compartment: nucleoplasm
Enzyme or catalyst: me3-K16-ATF7IP:SETDB1:MORC2:HUSH complex:L1 RNA, histone H3 methyltransferase activity (active unit: SETDB1)
Where:
  SAM = S-adenosyl-L-methionine zwitterion
  Nucleosome = complex of 2 H4_BOVIN (H4C3), 2 Histone H3, 2 Histone H2B, 2 Histone H2A
  Histone H3 = any of HIST3H3 (LOC107131750), HIST2H3A (LOC115945173), H3-3B (H3-3A)
  Histone H2B = any of A0A452DJK3, HIST3H2BB homologue H2BC26, H2B1_BOVIN, Homologues of HIST1H2BL, HIST1H2BN homologue H2AC12, HIST1H2BB, HIST1H2BH homologue F2Z4E8, HIST1H2BO homologue G3MXG1, HIST2H2BE homologue E1BHL3, A0A3Q1MEU7
  Homologues of HIST1H2BL = any of HIST1H2BL homologue E1B7N8, HIST1H2BL homologue E1B896, HIST1H2BL homologue E1B975, HIST1H2BL homologue E1BAA6, HIST1H2BL homologue E1BDE9, HIST1H2BL homologue E1BL10, HIST1H2BL homologue E1BL49, HIST1H2BL homologue E1BM22, HIST1H2BL homologue E1BPK0, HIST1H2BL homologue F1MJU1, HIST1H2BL homologue F1N6G1, HIST1H2BL homologue G3MWH4, HIST1H2BL homologue G3MXG7, HIST1H2BL homologue G3MXL0, HIST1H2BL homologue G3MXT2, HIST1H2BL homologue G3MYB1, HIST1H2BL homologue G3MZR4, HIST1H2BL homologue G3N011, HIST1H2BL homologue G3N080, HIST1H2BL homologue G3N0F3, HIST1H2BL homologue G3N0L9, HIST1H2BL homologue G3N1G0, HIST1H2BL homologue G3N1R5, HIST1H2BL homologue G3N3L9, HIST1H2BL homologue G5E6I9, HIST1H2BL homologue G5E6T5, H2B1_BOVIN, H2B
  Histone H2A = any of LOC528006, HIST1H2AB homologue F2Z4G5, HIST1H2AJ homologue H2AC12, A0A3Q1N7K2, H2AC6, HIST2H2AA3 homologue H2AC21, HIST2H2AC homologue F1MRN2, H2AFJ (H2AJ), H2AZ2
  SAH = S-adenosyl-L-homocysteine zwitterion
  Nucleosome with H3K9me3 = complex of 2 H4_BOVIN (H4C3), 2 Histone H2B, 2 Histone H2A, 2 H3K9me3
  H3K9me3 = any of Me3K10-HIST1H3A (LOC107131750), Me3K10-HIST2H3A (LOC115945173), Me3K-10-H3F3A (H3-3A)
  Me3K10-HIST1H3A (LOC107131750): with N6,N6,N6-trimethyl-L-lysine at 10
  Me3K10-HIST2H3A (LOC115945173): with N6,N6,N6-trimethyl-L-lysine at 10
  Me3K-10-H3F3A (H3-3A): with N6,N6,N6-trimethyl-L-lysine at 10
  me3-K16-ATF7IP:SETDB1:MORC2:HUSH complex:L1 RNA = complex of me3-K16-ATF7IP:SETDB1, HUSH complex:L1 RNA, MORC2
  me3-K16-ATF7IP:SETDB1 = complex of SETDB1, me3-K16-ATF7IP
  me3-K16-ATF7IP: with N6,N6,N6-trimethyl-L-lysine at 16
  HUSH complex:L1 RNA = complex of Ghost homologue of L1HS,L1PA2,L1PA3 RNA, HUSH complex
  HUSH complex = complex of F1N2G9, 2 PPHLN1, MPHOSPH8
PMID: 34794168
Followed by: step 2

(2) MPHOSPH8 (MPP8) in HUSH complex binds histone H3 trimethyl-lysine 9 (H3K9me3) in L1HS,L1PA2,3 heterochromatin
L1HS,L1PA2,3:Nucleosome with H2K9me3 + HUSH complex => HUSH complex:L1HS,L1PA2,3:Nucleosome with H3K9me3
Compartment: nucleoplasm
Where:
  L1HS,L1PA2,3:Nucleosome with H2K9me3 = complex of Ghost homologue of L1HS,L1PA2,3, Nucleosome with H3K9me3
  HUSH complex:L1HS,L1PA2,3:Nucleosome with H3K9me3 = complex of L1HS,L1PA2,3:Nucleosome with H2K9me3, HUSH complex
PMID: 29211708, 26022416, 33009411, 20871592, 22022377, 32976585, 29728366

(3) SETDB1 in me3-K16-ATF7IP:SETDB1:MORC2:HUSH complex:L1HS,L1PA2,3 heterochromatin trimethylates lysine-9 of histone H3 in adjacent nucleosome
6 SAM + Nucleosome => 6 SAH + Nucleosome with H3K9me3
Compartment: nucleoplasm
Enzyme or catalyst: me3-K16-ATF7IP:SETDB1:MORC2:HUSH complex:L1HS,L1PA2,3:Nucleosome with H3K9me3, histone H3 methyltransferase activity (active unit: SETDB1)
Where:
  me3-K16-ATF7IP:SETDB1:MORC2:HUSH complex:L1HS,L1PA2,3:Nucleosome with H3K9me3 = complex of HUSH complex:L1HS,L1PA2,3:Nucleosome with H3K9me3, me3-K16-ATF7IP:SETDB1, MORC2
PMID: 29211708, 26022416, 27732843, 34794168

Members (54): A0A3Q1MEU7, A0A3Q1N7K2, A0A452DJK3, ATF7IP, E1B7N8, E1B896, E1B975, E1BAA6, E1BDE9, E1BHL3, E1BL10, E1BL49, E1BM22, E1BPK0, F1MJU1, F1MRN2, F1N2G9, F1N6G1, F2Z4E8, F2Z4G5, G3MWH4, G3MXG1, G3MXG7, G3MXL0, G3MXT2, G3MYB1, G3MZR4, G3N011, G3N080, G3N0F3, G3N0L9, G3N1G0, G3N1R5, G3N3L9, G5E6I9, G5E6T5, H2AC12, H2AC20, H2AC21, H2AC6, H2AJ, H2AZ2, H2B, H2BC13, H2BC26, H3-3A, H4C3, LOC107131750, LOC115945173, LOC528006, MORC2, MPHOSPH8, PPHLN1, SETDB1